Organism: Tripterygium wilfordii
Source: MapMan bin assignment (PLAZA 5.0)

Genes assigned to this bin (1):
- TWI53G1845

MapMan bin: DNA damage response > homologous recombination repair (HR) > DNA resection MRE11-RAD50-NBS1 (MRN) complex > component RAD50
Identifier: 14.3.3.2
Parent bin: DNA damage response > homologous recombination repair (HR) > DNA resection MRE11-RAD50-NBS1 (MRN) complex
